Clusters of the STRING functional association network
Organism: Mammaliicoccus sciuri

Mixed, incl. Lipoteichoic acid metabolic process, and Peptidase family M20/M25/M40: B5728_01860, B5728_02020, ARB40300.1, ARB40301.1, ARB40302.1, agrB, pepV, dat, ARB40456.1, trmB, ARB41553.1, ARB41122.1, dltD, dltC, dltB, dltA, dltX
Mixed, incl. Lipoteichoic acid metabolic process, and Quorum sensing: B5728_01860, ARB40300.1, ARB40301.1, ARB40302.1, agrB, ARB41122.1, dltD, dltC, dltB, dltA, dltX
Lipoteichoic acid metabolic process: dltD, dltC, dltB, dltA, dltX
Mixed, incl. Peptidase family M20/M25/M40, and Phenylalanine metabolism: B5728_02020, pepV, dat, ARB40456.1, trmB, ARB41553.1
Mixed, incl. YSIRK type signal peptide, and D-xylose metabolic process: B5728_02185, ARB40727.1, ARB40728.1, ARB40729.1, ARB41433.1
Mixed, incl. S1 domain, and Ribosomal protein L7Ae/L30e/S12e/Gadd45 family: infB, ARB40915.1, ARB40916.1, nusA, rimP
Mixed, incl. Phosphorelay signal transduction system, and Threonine/Serine exporter, ThrE: B5728_01600, walK, yycI, yycJ, rlmH, ARB39858.1, ARB39859.1, ARB39860.1, ARB39861.1, ARB39862.1, B5728_04000, ARB40021.1, ARB40022.1, ARB40023.1, ARB40024.1, ARB40025.1, ARB40026.1, ARB40027.1, ARB40208.1, map, ARB41549.1, B5728_06070, ARB40351.1, B5728_06480, B5728_06490, ARB40395.1, ARB40510.1, ARB40511.1, ARB40657.1, B5728_08370, ARB40685.1, B5728_08745, B5728_09135, ARB40816.1, ARB40817.1, B5728_09295, ARB41573.1, ARB41574.1, ARB40909.1, ARB40910.1, ARB40911.1, ARB40912.1, ARB40913.1, ARB40971.1, ARB40972.1, ARB41153.1, B5728_12460, ARB41350.1, ARB41351.1, pepT, B5728_12880, B5728_12965, ARB41432.1, ARB41434.1, ARB41435.1, ARB41436.1, ARB41592.1, ARB41437.1, ARB41438.1
Mixed, incl. Phosphorelay signal transduction system, and Cellulose binding: B5728_01600, walK, yycI, yycJ, rlmH, ARB39858.1, ARB39859.1, ARB39860.1, ARB39861.1, ARB39862.1, B5728_04000, ARB40021.1, ARB40022.1, ARB40023.1, ARB40024.1, ARB40025.1, ARB40026.1, ARB40027.1, ARB40208.1, map, ARB41549.1, B5728_06070, ARB40351.1, B5728_06480, B5728_06490, ARB40395.1, ARB40510.1, ARB40511.1, ARB40657.1, B5728_08370, ARB40685.1, B5728_08745, ARB41573.1, ARB41574.1, ARB40909.1, ARB40910.1, ARB40911.1, ARB40912.1, ARB40913.1, ARB40971.1, ARB40972.1, ARB41153.1, B5728_12880, ARB41432.1, ARB41434.1, ARB41435.1, ARB41436.1, ARB41592.1, ARB41437.1, ARB41438.1
Mixed, incl. Phosphorelay signal transduction system, and Cellulose binding: B5728_01600, walK, yycI, yycJ, rlmH, ARB39858.1, ARB39859.1, ARB39860.1, ARB39861.1, ARB39862.1, B5728_04000, ARB40021.1, ARB40022.1, ARB40023.1, ARB40024.1, ARB40025.1, ARB40026.1, ARB40027.1, ARB40208.1, ARB40510.1, ARB40511.1, ARB40657.1, B5728_08370, ARB40685.1, B5728_08745, ARB41573.1, ARB41574.1, ARB40909.1, ARB40910.1, ARB40911.1, ARB40912.1, ARB40913.1, ARB40971.1, ARB40972.1, ARB41153.1, B5728_12880
Phosphorelay signal transduction system, and FtsX-like permease family: B5728_01600, walK, yycI, yycJ, rlmH, ARB39858.1, ARB39859.1, ARB39860.1, ARB39861.1, ARB39862.1, B5728_04000, ARB40021.1, ARB40022.1, ARB40023.1, ARB40024.1, ARB40025.1, ARB40026.1, ARB40027.1, ARB40208.1, ARB40510.1, ARB40511.1, ARB40657.1, B5728_08370, ARB40685.1, B5728_08745, ARB40971.1, ARB40972.1, ARB41153.1, B5728_12880
Mixed, incl. Two-component regulatory system, and His Kinase A (phosphoacceptor) domain: B5728_01600, walK, yycI, yycJ, rlmH, ARB39858.1, ARB39859.1, ARB39860.1, ARB39861.1, ARB39862.1, ARB40208.1, ARB40510.1, ARB40511.1, ARB40657.1, B5728_08370, ARB40685.1, B5728_08745, ARB40971.1, ARB40972.1, ARB41153.1, B5728_12880
Two-component regulatory system, and His Kinase A (phosphoacceptor) domain: B5728_01600, walK, yycI, yycJ, rlmH, ARB40208.1, ARB40510.1, ARB40511.1, ARB40657.1, B5728_08370, ARB40685.1, B5728_08745, ARB40971.1, ARB40972.1, ARB41153.1, B5728_12880
Two-component regulatory system, and His Kinase A (phosphoacceptor) domain: ARB40208.1, ARB40510.1, ARB40511.1, ARB40657.1, B5728_08370, ARB40685.1, B5728_08745, ARB40971.1, ARB40972.1, ARB41153.1, B5728_12880
cheY-homologous receiver domain, and His Kinase A (phosphoacceptor) domain: ARB40208.1, ARB40510.1, ARB40511.1, ARB40657.1, B5728_08745, ARB41153.1
Mixed, incl. tRNA 3-end processing, and Alpha/beta knot methyltransferases: B5728_01600, walK, yycI, yycJ, rlmH
Mixed, incl. Protein of unknown function (DUF418), and Molecular transducer activity: ARB39858.1, ARB39859.1, ARB39860.1, ARB39861.1, ARB39862.1
Cationic antimicrobial peptide (CAMP) resistance, and FtsX-like permease family: ARB40021.1, ARB40022.1, ARB40023.1, ARB40024.1, ARB40025.1
Mixed, incl. Cellulose binding, and Glycerate kinase family: ARB41574.1, ARB40910.1, ARB40911.1, ARB40912.1, ARB40913.1
Mixed, incl. Histidine kinase, and Helix_turn_helix, Lux Regulon: map, ARB41549.1, B5728_06070, ARB40351.1, B5728_06480, B5728_06490, ARB40395.1, ARB41432.1, ARB41434.1, ARB41435.1, ARB41436.1, ARB41592.1, ARB41437.1, ARB41438.1
Mixed, incl. Histidine kinase, and Helix_turn_helix, Lux Regulon: ARB41434.1, ARB41435.1, ARB41436.1, ARB41592.1, ARB41437.1, ARB41438.1
Mixed, incl. Transcription regulator LuxR, C-terminal, and Histidine kinase: map, ARB41549.1, B5728_06070, ARB40351.1, B5728_06480, B5728_06490, ARB40395.1
Threonine/Serine exporter, ThrE, and Peptide catabolic process: B5728_09295, B5728_12460, ARB41350.1, ARB41351.1, pepT, B5728_12965
Mostly uncharacterized, incl. Acetyltransferase (GNAT) family, and Serine-type endopeptidase activity: ARB39598.1, ARB39600.1, ARB39601.1, B5728_02105, ARB39747.1, ARB41530.1, ARB39886.1, B5728_04315, ARB40114.1, ARB40115.1, ARB40556.1, ARB40557.1, ARB40558.1, ARB40984.1, ARB41261.1, ARB41279.1, ARB41280.1, ARB41281.1, ARB41284.1, ARB41285.1, ARB41286.1, B5728_12950, ARB41422.1
Mostly uncharacterized, incl. Acetyltransferase (GNAT) family, and NmrA-like family: ARB39598.1, ARB39600.1, ARB39601.1, B5728_02105, ARB39747.1, ARB41530.1, ARB39886.1, B5728_04315, ARB40114.1, ARB40115.1, ARB40556.1, ARB40557.1, ARB40558.1, ARB40984.1, ARB41261.1, B5728_12950, ARB41422.1
Mostly uncharacterized, incl. Negative regulation of sporulation, and glycerol-3-phosphate dehydrogenase complex: ARB39598.1, ARB39600.1, ARB39601.1, ARB41530.1, ARB39886.1, B5728_04315, ARB40114.1, ARB40115.1, ARB40984.1, B5728_12950, ARB41422.1
Mixed, incl. Methyltransferase domain, and Export from cell: ARB39601.1, ARB41530.1, ARB39886.1, ARB40114.1, ARB40115.1
RNA polymerase, and Enzyme binding: rpoC, rpoA, greA, ARB40714.1, rpoZ
Mixed, incl. NmrA-like family, and Trypsin-like peptidase domain: B5728_02105, ARB39747.1, ARB40556.1, ARB40557.1, ARB40558.1, ARB41261.1
Mixed, incl. Ami_2, and Serine-type endopeptidase activity: ARB41279.1, ARB41280.1, ARB41281.1, ARB41284.1, ARB41285.1, ARB41286.1
Mostly uncharacterized, incl. Nuclease-related domain, and Bacterial PH domain: lepB, ARB39571.1, ARB39621.1, ARB39678.1, B5728_02440, ARB39798.1, ARB39799.1, ARB39800.1, ARB39840.1, B5728_02870, B5728_04205, ARB40064.1, ARB40095.1, ARB40249.1, ARB40250.1, ARB40251.1, acpS, B5728_05440, ARB40254.1, ARB40255.1, ARB40256.1, rsbW, sigB, ARB40259.1, ARB40260.1, ARB40352.1, ARB40353.1, ARB40354.1, ARB40355.1, ARB40357.1, ARB40358.1, ARB40359.1, B5728_06130, ARB40362.1, ARB40809.1, msrA-3, ARB40811.1, B5728_09260, dprA, ARB40934.1, ARB40980.1, ytvI, B5728_11325, lepB-2, lepB-3, ARB41195.1, ARB41196.1, ARB41197.1, B5728_12675
Mostly uncharacterized, incl. Bacterial PH domain, and Innate Immune System: ARB39571.1, ARB39621.1, ARB40064.1, ARB40249.1, ARB40250.1, ARB40251.1, acpS, B5728_05440, ARB40254.1, ARB40255.1, ARB40256.1, rsbW, sigB, ARB40259.1, ARB40260.1, ARB40352.1, ARB40353.1, ARB40354.1, ARB40355.1, ARB40357.1, ARB40358.1, ARB40359.1, B5728_06130, B5728_09260, ARB40980.1, ytvI, B5728_12675
Mixed, incl. Bacterial PH domain, and Innate Immune System: ARB39571.1, ARB39621.1, ARB40064.1, ARB40249.1, ARB40250.1, ARB40251.1, acpS, B5728_05440, ARB40254.1, ARB40255.1, ARB40256.1, rsbW, sigB, ARB40259.1, ARB40260.1, B5728_06130, B5728_09260, ARB40980.1, ytvI, B5728_12675
Mixed, incl. Bacterial PH domain, and Sigma factor: ARB40249.1, ARB40250.1, ARB40251.1, acpS, B5728_05440, ARB40254.1, ARB40255.1, ARB40256.1, rsbW, sigB, ARB40259.1, ARB40260.1
Mixed, incl. Sigma factor, and Sigma factor antagonist activity: B5728_05440, ARB40254.1, ARB40255.1, ARB40256.1, rsbW, sigB
Mixed, incl. Carbon utilization, and Thioesterase superfamily: ARB40352.1, ARB40353.1, ARB40354.1, ARB40355.1, ARB40357.1, ARB40358.1, ARB40359.1
Mixed, incl. Nuclease-related domain, and Signal peptide processing: lepB, ARB39678.1, B5728_02440, ARB39798.1, ARB39799.1, ARB39800.1, ARB39840.1, B5728_02870, B5728_04205, ARB40095.1, ARB40362.1, dprA, ARB40934.1, B5728_11325, lepB-2, lepB-3, ARB41195.1, ARB41196.1, ARB41197.1
Mixed, incl. Nuclease-related domain, and Mechanosensitive ion channel activity: ARB39678.1, ARB39840.1, B5728_02870, B5728_04205, ARB40095.1, ARB40362.1
Signal peptide processing, and SNARE associated Golgi protein: lepB, lepB-2, lepB-3, ARB41195.1, ARB41196.1, ARB41197.1
Mixed, incl. Iron-sulfur cluster assembly, and Cellular ketone metabolic process: ARB39623.1, ARB39624.1, ARB39625.1, ARB39702.1, ARB39703.1, ARB39704.1, nadA, nadC, ARB39763.1, ARB39764.1, ARB39765.1, ARB39766.1, ARB39767.1, B5728_02555, ARB39815.1, scdA, B5728_03285, menC, ARB40425.1, ARB40697.1, ARB40698.1, menG, ARB40700.1, ARB40842.1, ARB41102.1, ARB41103.1, menB, B5728_11170, menA, ARB41186.1, ARB41187.1, ARB41188.1, cdr, ARB41211.1, ARB41212.1, ARB41213.1, ARB41215.1, ARB41216.1, ARB41217.1, ARB41218.1, ARB41219.1, B5728_11835, ARB41244.1, sufB, ARB41246.1, ARB41247.1, sufD, sufC, ARB41250.1, ARB41415.1, ARB41444.1
Mixed, incl. Cellular ketone metabolic process, and Iron-sulfur cluster assembly: ARB39702.1, ARB39703.1, ARB39704.1, menC, ARB40425.1, ARB40697.1, ARB40698.1, menG, ARB40700.1, ARB40842.1, menB, B5728_11170, menA, ARB41186.1, ARB41187.1, ARB41188.1, cdr, ARB41211.1, ARB41212.1, ARB41213.1, ARB41215.1, ARB41216.1, ARB41217.1, ARB41218.1, ARB41219.1, B5728_11835, ARB41244.1, sufB, ARB41246.1, ARB41247.1, sufD, sufC, ARB41250.1, ARB41415.1
